# Tryptophan metabolism - Stanieria cyanosphaera
KEGG pathway scs00380
Organism: Stanieria cyanosphaera (Prokaryotes > Bacteria > Cyanobacteriota > Stanieria)
The steps and any description are KEGG's general ones. This genome's genes are matched to them by orthology.
Class: Metabolism > Amino acid metabolism

Reactions:
* L-Formylkynurenine => L-Kynurenine. L-Formylkynurenine + H2O <=> Formate + L-Kynurenine (R01959, EC 3.5.1.9). Catalysed by arylformamidase: Sta7437_0176.
* Formylanthranilate => Anthranilate. Formylanthranilate + H2O <=> Formate + Anthranilate (R00988, EC 3.5.1.9). Catalysed by arylformamidase: Sta7437_0176.
* 2-Oxoadipate => Glutaryl-CoA. 2-Oxoadipate + CoA + NAD+ <=> Glutaryl-CoA + CO2 + NADH + H+ (R01933, EC 1.2.1.-). Catalysed by dihydrolipoyl dehydrogenase: Sta7437_3917; 2-oxoglutarate dehydrogenase E2 component (dihydrolipoamide succinyltransferase): Sta7437_0420.
* Acetoacetyl-CoA => Acetyl-CoA. 2 Acetyl-CoA <=> CoA + Acetoacetyl-CoA (R00238, EC 2.3.1.9). Catalysed by acetyl-CoA C-acetyltransferase: Sta7437_4259.
* 5-Hydroxy-N-formylkynurenine => 5-Hydroxykynurenine. 5-Hydroxy-N-formylkynurenine + H2O <=> 5-Hydroxykynurenine + Formate (R04911, EC 3.5.1.9). Catalysed by arylformamidase: Sta7437_0176.
